Methionine biosynthesis in Shinella HZN7

Genome GCF_001652565.1 (Alphaproteobacteria); 9 of 10 orthologous groups present.

- ThrA, Homoserine dehydrogenase (COG0460; EC 1.1.1.3): shn_RS08250 (WP_064332493.1, 440 aa)
  (1) L-homoserine + NAD(+) = L-aspartate 4-semialdehyde + NADH + H(+). (2) L-homoserine + NADP(+) = L-aspartate 4-semialdehyde + NADPH + H(+)
- MetA, Homoserine O-succinyltransferase (COG1897; EC 2.3.1.46): shn_RS18955 (WP_064331803.1, 307 aa)
  L-homoserine + succinyl-CoA = O-succinyl-L-homoserine + CoA
- MetC, Cystathionine gamma-synthase (COG0626; EC 2.5.1.48): shn_RS00580 (WP_064328706.1, 394 aa), shn_RS09460 (WP_064330169.1, 396 aa), shn_RS21295 (WP_064332183.1, 388 aa), shn_RS24830 (WP_064333178.1, 390 aa), shn_RS29290 (WP_064334082.1, 427 aa), shn_RS33835 (WP_064334801.1, 408 aa)
  O-succinyl-L-homoserine + L-cysteine = L,L-cystathionine + succinate + H(+)
- MET2, Homoserine O-acetyltransferase (COG2021; EC 2.3.1.31): shn_RS10795 (WP_064330405.1, 339 aa)
  L-homoserine + acetyl-CoA = O-acetyl-L-homoserine + CoA
- MET17, O-acetylhomoserine sulfhydrylase (COG2873; EC 2.5.1.49): shn_RS06825 (WP_064329740.1, 427 aa), shn_RS27915 (WP_084438602.1, 453 aa)
  O-acetyl-L-homoserine + methanethiol = L-methionine + acetate + H(+)
- MetE, Methionine synthase II (cobalamin-independent) (COG0620; EC 2.1.1.14): shn_RS08300 (WP_064329968.1, 786 aa)
  5-methyltetrahydropteroyltri-L-glutamate + L-homocysteine = tetrahydropteroyltri-L-glutamate + L-methionine
- MetH1, Methionine synthase I (cobalamin-dependent), methyltransferase domain (COG0646; EC 2.1.1.13): shn_RS10510 (WP_064330355.1, 337 aa), shn_RS19545 (WP_064331904.1, 1263 aa)
  (6S)-5-methyl-5,6,7,8-tetrahydrofolate + L-homocysteine = (6S)-5,6,7,8-tetrahydrofolate + L-methionine
- MetH2, Methionine synthase I, cobalamin-binding domain (COG1410; EC 2.1.1.13): shn_RS10605 (WP_064330372.1, 321 aa), shn_RS19545 (WP_064331904.1, 1263 aa)
  (6S)-5-methyl-5,6,7,8-tetrahydrofolate + L-homocysteine = (6S)-5,6,7,8-tetrahydrofolate + L-methionine
- MetK, S-adenosylmethionine synthetase (COG0192; EC 2.5.1.6): shn_RS00215 (WP_064328646.1, 412 aa)
  L-methionine + ATP + H2O = S-adenosyl-L-methionine + phosphate + diphosphate
Not found in this genome: MetK2 (COG1812)
